Organism: Medicago truncatula
Source: MapMan bin assignment (PLAZA 5.0)

Genes assigned to this bin (2):
- Medtr2g039940
- Medtr4g125980

MapMan bin: Lipid metabolism > glycerolipid biosynthesis > triacylglycerol > acyl-CoA:diacylglycerol acyltransferase activities > acyl-CoA:diacylglycerol acyltransferase (DGAT1)
Identifier: 5.2.3.1.1
Parent bin: Lipid metabolism > glycerolipid biosynthesis > triacylglycerol > acyl-CoA:diacylglycerol acyltransferase activities
